Folate biosynthesis - Plasmodium vivax
KEGG pathway pvx00790
Organism: Plasmodium vivax (Eukaryotes > Protists > Alveolates > Apicomplexans)
The steps and any description are KEGG's general ones. This genome's genes are matched to them by orthology.
Class: Metabolism > Metabolism of cofactors and vitamins

Tetrahydrofolate biosynthesis, mediated by PTPS, GTP => THF (module M00841, complete in this genome)
1. GTP => Formamidopyrimidine nucleoside triphosphate. GTP + H2O <=> Formamidopyrimidine nucleoside triphosphate (R00428, EC 3.5.4.16). Catalysed by GTP cyclohydrolase IA: PVX_123830.
2. Formamidopyrimidine nucleoside triphosphate => 2,5-Diaminopyrimidine nucleoside triphosphate. Formamidopyrimidine nucleoside triphosphate + H2O <=> 2,5-Diaminopyrimidine nucleoside triphosphate + Formate (R05046, EC 3.5.4.16). Catalysed by GTP cyclohydrolase IA: PVX_123830.
3. 2,5-Diaminopyrimidine nucleoside triphosphate <=> 2,5-Diamino-6-(5'-triphosphoryl-3',4'-trihydroxy-2'-oxopentyl)-amino-4-oxopyrimidine (R05048, EC 3.5.4.16). Catalysed by GTP cyclohydrolase IA: PVX_123830.
4. 2,5-Diamino-6-(5'-triphosphoryl-3',4'-trihydroxy-2'-oxopentyl)-amino-4-oxopyrimidine => 7,8-Dihydroneopterin 3'-triphosphate. 7,8-Dihydroneopterin 3'-triphosphate + H2O <=> 2,5-Diamino-6-(5'-triphosphoryl-3',4'-trihydroxy-2'-oxopentyl)-amino-4-oxopyrimidine (R04639, EC 3.5.4.16). Catalysed by GTP cyclohydrolase IA: PVX_123830.
5. 7,8-Dihydroneopterin 3'-triphosphate => 6-(Hydroxymethyl)-7,8-dihydropterin. 7,8-Dihydroneopterin 3'-triphosphate <=> 6-(Hydroxymethyl)-7,8-dihydropterin + Glycolaldehyde triphosphate (R11719, EC 4.1.2.60). Catalysed by dihydroneopterin triphosphate aldolase (PTPS-III) / 6-pyruvoyltetrahydropterin synthase: PVX_114505.
6. 6-(Hydroxymethyl)-7,8-dihydropterin => 6-Hydroxymethyl-7,8-dihydropterin diphosphate. ATP + 6-(Hydroxymethyl)-7,8-dihydropterin <=> AMP + 6-Hydroxymethyl-7,8-dihydropterin diphosphate (R03503, EC 2.7.6.3). Catalysed by 2-amino-4-hydroxy-6-hydroxymethyldihydropteridine diphosphokinase / dihydropteroate synthase: PVX_123230.
7. 6-Hydroxymethyl-7,8-dihydropterin diphosphate => Dihydropteroate. 6-Hydroxymethyl-7,8-dihydropterin diphosphate + 4-Aminobenzoate <=> Diphosphate + Dihydropteroate (R03067, EC 2.5.1.15). Catalysed by 2-amino-4-hydroxy-6-hydroxymethyldihydropteridine diphosphokinase / dihydropteroate synthase: PVX_123230.
- Alternative to steps 6-7: 6-(Hydroxymethyl)-7,8-dihydropterin => Dihydropteroate. 6-(Hydroxymethyl)-7,8-dihydropterin + 4-Aminobenzoate <=> Dihydropteroate + H2O (R03066, EC 2.5.1.15). Catalysed by 2-amino-4-hydroxy-6-hydroxymethyldihydropteridine diphosphokinase / dihydropteroate synthase: PVX_123230.
8. Dihydropteroate => Dihydrofolate. ATP + Dihydropteroate + L-Glutamate <=> ADP + Orthophosphate + Dihydrofolate (R02237, EC 6.3.2.12, 6.3.2.17). Catalysed by dihydrofolate synthase / folylpolyglutamate synthase: PVX_116635.
9. Dihydrofolate <=> Tetrahydrofolate. Tetrahydrofolate + NAD+ <=> Dihydrofolate + NADH + H+ (R00936, EC 1.5.1.3). Catalysed by dihydrofolate reductase / thymidylate synthase: PVX_089950. Alternatively: Tetrahydrofolate + NADP+ <=> Dihydrofolate + NADPH + H+ (R00939, EC 1.5.1.3). Catalysed by dihydrofolate reductase / thymidylate synthase: PVX_089950.

Further reactions
- 7,8-Dihydroneopterin 3'-triphosphate => 7,8-Dihydroneopterin. 7,8-Dihydroneopterin 3'-triphosphate + 3 H2O <=> 7,8-Dihydroneopterin + 3 Orthophosphate (R04620, EC 3.1.3.1). Catalysed by alkaline phosphatase D: PVX_099055.
- 7,8-Dihydroneopterin 3'-triphosphate => 6-Pyruvoyltetrahydropterin. 7,8-Dihydroneopterin 3'-triphosphate <=> 6-Pyruvoyltetrahydropterin + Triphosphate (R04286, EC 4.2.3.12). Catalysed by dihydroneopterin triphosphate aldolase (PTPS-III) / 6-pyruvoyltetrahydropterin synthase: PVX_114505.
- Dihydrofolate <=> Folate. Dihydrofolate + NAD+ <=> Folate + NADH + H+ (R02235, EC 1.5.1.3). Catalysed by dihydrofolate reductase / thymidylate synthase: PVX_089950.
- Folate => Tetrahydrofolate. Tetrahydrofolate + 2 NAD+ <=> Folate + 2 NADH + 2 H+ (R00937, EC 1.5.1.3). Catalysed by dihydrofolate reductase / thymidylate synthase: PVX_089950.
- Tetrahydrofolate <=> THF-L-glutamate. ATP + Tetrahydrofolate + L-Glutamate <=> ADP + Orthophosphate + THF-L-glutamate (R00942, EC 6.3.2.17). Catalysed by dihydrofolate synthase / folylpolyglutamate synthase: PVX_116635.
- Folate => Tetrahydrofolate. Tetrahydrofolate + 2 NADP+ <=> Folate + 2 NADPH + 2 H+ (R00940, EC 1.5.1.3). Catalysed by dihydrofolate reductase / thymidylate synthase: PVX_089950.
- Dihydrofolate <=> Folate. Dihydrofolate + NADP+ <=> Folate + NADPH + H+ (R02236, EC 1.5.1.3). Catalysed by dihydrofolate reductase / thymidylate synthase: PVX_089950.
- Chorismate => 4-Amino-4-deoxychorismate. Chorismate + L-Glutamine <=> 4-Amino-4-deoxychorismate + L-Glutamate (R01716, EC 2.6.1.85). Catalysed by para-aminobenzoate synthetase: PVX_099530.
- THF-polyglutamate <=> THF-polyglutamate. ATP + THF-polyglutamate(n) + L-Glutamate <=> ADP + Orthophosphate + THF-polyglutamate(n+1) (R04241, EC 6.3.2.17). Catalysed by dihydrofolate synthase / folylpolyglutamate synthase: PVX_116635.

Modules complete in this genome
- Tetrahydrofolate biosynthesis, mediated by PTPS, GTP => THF (M00841)
